Organism: Bipolaris maydis ATCC 48331. Proteins placed by automatic annotation (unreviewed entries).

Sub-pathway: L-kynurenine from L-tryptophan
Step 2 of 2: arylformamidase (EC 3.5.1.9). Genes: COCC4DRAFT_129320 (N4XJZ4)
  N-formyl-L-kynurenine + H2O = L-kynurenine + formate + H(+) [RHEA:13009]

Pathway: L-tryptophan degradation via kynurenine pathway (amino-acid degradation) in Bipolaris maydis ATCC 48331.
